L-histidine biosynthesis in Paracoccus zhejiangensis

Class: Amino-acid biosynthesis. Proteins placed by automatic annotation (unreviewed entries).

Sub-pathway: L-histidine from 5-phospho-alpha-D-ribose 1-diphosphate
Step 1 of 9: ATP phosphoribosyltransferase (EC 2.4.2.17). Genes: CX676_01580 (A0A2H5EUP4)
  1-(5-phospho-beta-D-ribosyl)-ATP + diphosphate = 5-phospho-alpha-D-ribose 1-diphosphate + ATP [RHEA:18473]
Step 2 of 9: phosphoribosyl-ATP diphosphatase (EC 3.6.1.31). Genes: hisE (CX676_03390, A0A2H5EVK4)
  1-(5-phospho-beta-D-ribosyl)-ATP + H2O = 1-(5-phospho-beta-D-ribosyl)-5'-AMP + diphosphate + H(+) [RHEA:22828]
Step 3 of 9: phosphoribosyl-AMP cyclohydrolase (EC 3.5.4.19); phosphoribosyl-ATP diphosphatase (EC 3.6.1.31). Genes: hisI (CX676_04410, A0A2H5EW29)
  1-(5-phospho-beta-D-ribosyl)-5'-AMP + H2O = 1-(5-phospho-beta-D-ribosyl)-5-[(5-phospho-beta-D-ribosylamino)methylideneamino]imidazole-4-carboxamide [RHEA:20049]
  1-(5-phospho-beta-D-ribosyl)-ATP + H2O = 1-(5-phospho-beta-D-ribosyl)-5'-AMP + diphosphate + H(+) [RHEA:22828]
Step 4 of 9: 1-(5-phosphoribosyl)-5-[(5-phosphoribosylamino)methylideneamino]imidazole-4-carboxamide isomerase (EC 5.3.1.16). Genes: hisA (CX676_03405, A0A2H5EVJ2)
  1-(5-phospho-beta-D-ribosyl)-5-[(5-phospho-beta-D-ribosylamino)methylideneamino]imidazole-4-carboxamide = 5-[(5-phospho-1-deoxy-D-ribulos-1-ylimino)methylamino]-1-(5-phospho-beta-D-ribosyl)imidazole-4-carboxamide [RHEA:15469]
Step 5 of 9: imidazole glycerol-phosphate synthase (EC 4.3.2.10). Genes: hisF (CX676_03395, A0A2H5F3L9)
  5-[(5-phospho-1-deoxy-D-ribulos-1-ylimino)methylamino]-1-(5-phospho-beta-D-ribosyl)imidazole-4-carboxamide + L-glutamine = D-erythro-1-(imidazol-4-yl)glycerol 3-phosphate + 5-amino-1-(5-phospho-beta-D-ribosyl)imidazole-4-carboxamide + L-glutamate + H(+) [RHEA:24793]
Step 5 of 9: imidazole glycerol-phosphate synthase (EC 4.3.2.10); glutaminase (EC 3.5.1.2). Genes: hisH (CX676_01940, A0A2H5EUV9)
  5-[(5-phospho-1-deoxy-D-ribulos-1-ylimino)methylamino]-1-(5-phospho-beta-D-ribosyl)imidazole-4-carboxamide + L-glutamine = D-erythro-1-(imidazol-4-yl)glycerol 3-phosphate + 5-amino-1-(5-phospho-beta-D-ribosyl)imidazole-4-carboxamide + L-glutamate + H(+) [RHEA:24793]
  L-glutamine + H2O = L-glutamate + NH4(+) [RHEA:15889]
Step 6 of 9: imidazoleglycerol-phosphate dehydratase (EC 4.2.1.19). Genes: hisB (CX676_01945, A0A2H5EUV1)
  D-erythro-1-(imidazol-4-yl)glycerol 3-phosphate = 3-(imidazol-4-yl)-2-oxopropyl phosphate + H2O [RHEA:11040]
Step 7 of 9: histidinol-phosphate transaminase (EC 2.6.1.9). Genes: hisC (CX676_05195, A0A2H5EWF8)
  L-histidinol phosphate + 2-oxoglutarate = 3-(imidazol-4-yl)-2-oxopropyl phosphate + L-glutamate [RHEA:23744]
Step 9 of 9: histidinol dehydrogenase (EC 1.1.1.23). Genes: hisD (CX676_07295, A0A2H5EXJ4)
  L-histidinol + 2 NAD(+) + H2O = L-histidine + 2 NADH + 3 H(+) [RHEA:20641]
